One subsystem of EMBL GEMs Algoriphagus marincola DSM 16067, a genome-scale metabolic model of Algoriphagus marincola DSM 16067: 9 reactions and 13 genes.
The model file names no subsystems; reactions are grouped by the subsystem or pathway that their identifiers have in BiGG, VMH, KEGG or MetaCyc, so a group may be only a fragment of its pathway.

1. Oxoglutarate dehydrogenase (dihydrolipoamide S-succinyltransferase), EC 2.3.1.61
   CoA + S Succinyldihydrolipoamide => Succinyl-CoA + Dihydrolipoamide  (cytosol)
   Genes: WP_026945866.1 or WP_026947887.1

2. Succinyl-CoA synthetase (ADP-forming), EC 6.2.1.5
   ATP + CoA + Succinate <=> ADP + Phosphate + Succinyl-CoA  (cytosol)
   Genes: WP_026945537.1 and WP_026946642.1

3. Fumarase, EC 4.2.1.2
   Fumarate + H2O <=> L-Malate  (cytosol)
   Genes: WP_024284058.1

4. Malate dehydrogenase, EC 1.1.1.37
   L-Malate + NAD+ <=> H+ + NADH + Oxaloacetate  (cytosol)
   Genes: WP_024284817.1 or WP_026946966.1

5. Citrate synthase, EC 2.3.3.3
   Acetyl-CoA + H2O + Oxaloacetate => Citrate + CoA + H+  (cytosol)
   Genes: WP_026944715.1

6. Aconitase, EC 4.2.1.3
   Citrate <=> Isocitrate  (cytosol)
   Genes: WP_026945924.1

7. Isocitrate dehydrogenase (NADP), EC 1.1.1.42
   Isocitrate + NADP+ <=> 2-Oxoglutarate + CO2 + NADPH  (cytosol)
   Genes: WP_026946943.1

8. 2-Oxogluterate dehydrogenase, EC 2.3.1.61
   2-Oxoglutarate + CoA + NAD+ => CO2 + NADH + Succinyl-CoA  (cytosol)
   Genes: WP_026947886.1 and WP_026947887.1 and WP_026947888.1

9. 2 oxoglutarate decarboxylase, EC 4.1.1.71
   2-Oxoglutarate + H+ => CO2 + Succinic semialdehyde  (cytosol)
   Genes: WP_026947437.1

Genes: WP_026945924.1, WP_026945866.1, WP_026947887.1, WP_026947886.1, WP_026947888.1, WP_026944715.1, WP_024284058.1, WP_026946943.1, WP_024284817.1, WP_026946966.1, WP_026947437.1, WP_026945537.1, WP_026946642.1

Subsystem: Citric Acid Cycle